Organism: Lonicera japonica
Source: MapMan bin assignment (PLAZA 5.0)

Genes assigned to this bin (1):
- Lj6A680G91

MapMan bin: Cell cycle organisation > mitosis and meiosis > chromatin condensation > condensin II complex > component CAP-H2
Identifier: 13.3.1.3.3
Parent bin: Cell cycle organisation > mitosis and meiosis > chromatin condensation > condensin II complex
